# Gastric cancer - Piliocolobus tephrosceles (Ugandan red Colobus)
KEGG pathway pteh05226
Organism: Piliocolobus tephrosceles (Ugandan red Colobus) (Eukaryotes > Animals > Mammals > Primates)
The steps and any description are KEGG's general ones. This genome's genes are matched to them by orthology.
Class: Human Diseases > Cancer: specific types

Gastric cancer (GC) is one of the world's most common cancers. According to Lauren's histological classification gastric cancer is divided into two distinct histological groups - the intestinal and diffuse types. Several genetic changes have been identified in intestinal-type GC. The intestinal metaplasia is characterized by mutations in p53 gene, reduced expression of retinoic acid receptor beta (RAR-beta) and hTERT expression. Gastric adenomas furthermore display mutations in the APC gene, reduced p27 expression and cyclin E amplification. In addition, amplification and overexpression of c-ErbB2, reduced TGF-beta receptor type I (TGFBRI) expression and complete loss of p27 expression are commonly observed in more advanced GC. The main molecular changes observed in diffuse-type GCs include loss of E-cadherin function by mutations in CDH1 and amplification of MET and FGFR2F.

Interactions and regulation (reference wiring, genes placed by orthology):
CDX2 induces expression of CDH17, REG4 and ABCB1.
CDX2 represses expression of SHH.
WNT1 group (WNT1, WNT2, WNT2B, WNT3, WNT3A, WNT4, WNT5B, WNT5A, WNT6, WNT7A, WNT7B, WNT8B, WNT8A, WNT9B, WNT9A, WNT10B, WNT10A, WNT11, 111550237 [WNT16], 113224821 [WNT16]) activates the complex of LRP6/111522423 [LRP5_6] + FZD1 group (FZD1, FZD7, FZD2, FZD3, FZD4, FZD8, FZD5, FZD6, FZD10, FZD9).
FZD1 group activates DVL3/DVL2/DVL1.
DVL3/DVL2/DVL1 binds FRAT1/FRAT2.
DVL3/DVL2/DVL1 inhibits GSK3B.
The complex of AXIN1/AXIN2 + APC/111534247 [APC] + GSK3B inhibits the complex of CSNK1A1/CSNK1A1L + CTNNB1 by phosphorylation.
CTNNB1 activates TCF7 group (TCF7, TCF7L1, TCF7L2, LEF1).
TCF7 group induces expression of MYC and CCND1.
Retinoate/9-cis-Retinoic acid activates the complex of RARB + RXRB group (RXRB, RXRG, 111523996 [RXRA], 111534772 [RXRA]) (this link is lost in the disease state).
TP53 has lost its interaction with CDKN1A, GADD45A/GADD45G/GADD45B, BAX, BAK1, DDB2 and POLK.
EGF activates the complex of ERBB2 + EGFR.
The complex of ERBB2 + EGFR activates SHC1 group (SHC1, SHC2, SHC3, SHC4) and PIK3CA group (PIK3CA, PIK3CD, PIK3CB, PIK3R2, PIK3R1, PIK3R3).
SHC1 group activates GRB2.
GRB2 activates SOS1/SOS2.
SOS1/SOS2 activates KRAS/NRAS.
KRAS/NRAS activates ARAF/BRAF/RAF1.
ARAF/BRAF/RAF1 activates MAP2K1/MAP2K2 by phosphorylation.
MAP2K1/MAP2K2 activates MAPK1/MAPK3 by phosphorylation.
PIK3CA group activates Phosphatidylinositol-3,4,5-trisphosphate.
Phosphatidylinositol-3,4,5-trisphosphate activates AKT2/AKT3/AKT1.
AKT2/AKT3/AKT1 indirectly activates MTOR.
AKT2/AKT3/AKT1 inhibits TP53 by phosphorylation.
TP53 inhibits BCL2.
MTOR activates RPS6KB2.
TERT activates DNA.
TGFB1/TGFB2/TGFB3 activates the complex of TGFBR1 + TGFBR2.
The complex of TGFBR1 + TGFBR2 has lost its interaction with SMAD2/SMAD3.
SMAD2/SMAD3 binds SMAD4.
SMAD2/SMAD3 induces expression of CDKN2B and CDKN1A (this link is lost in the disease state).
CDKN1B inhibits the complex of CCNE1/CCNE2 + CDK2 (this link is lost in the disease state).
The complex of CCNE1/CCNE2 + CDK2 phosphorylates RB1.
RB1 dissociates from E2F1/E2F2/E2F3.
CDH1 binds CTNNA1/CTNNA2/CTNNA3 and JUP.
CDH1 binds CTNNB1 (missing interaction).
HGF activates MET.
MET activates GRB2 and GAB1.
GAB1 activates PIK3CA group.
AKT2/AKT3/AKT1 inhibits GSK3B.
FGF1 group (FGF1, FGF2, FGF22, FGF17, FGF7, FGF3, FGF4, FGF6, FGF16, FGF9, FGF18, FGF20, FGF8, FGF5, FGF19, FGF21, FGF23) activates FGFR2.
FGFR2 activates GRB2 and GAB1.
TERT activates DNA.
TP53 induces expression of CDKN1A, GADD45A/GADD45G/GADD45B, BAX, BAK1, DDB2 and POLK (this link is lost in the disease state).

Genes:
CDX2 (111540394): homeobox protein CDX-2 isoform X1 [K22234]
CDH17 (111549686): cadherin-17 [K06811]
REG4 (111549571): regenerating islet-derived protein 4 isoform X1 [K22244]
ABCB1 (111552430): ATP-dependent translocase ABCB1 isoform X1 [K05658; EC 7.6.2.2]
SHH (111551526): sonic hedgehog protein [K11988]
TP53 (111527100): cellular tumor antigen p53 isoform X1 [K04451]
CDKN1A (111542983): cyclin-dependent kinase inhibitor 1 [K06625]
GADD45A (111541101): growth arrest and DNA damage-inducible protein GADD45 alpha [K04402]
GADD45G (111528537): growth arrest and DNA damage-inducible protein GADD45 gamma [K04402]
GADD45B (111520681): growth arrest and DNA damage-inducible protein GADD45 beta [K04402]
BAX (111520083): apoptosis regulator BAX isoform X1 [K02159]
BAK1 (111542928): bcl-2 homologous antagonist/killer [K14021]
DDB2 (111544893): DNA damage-binding protein 2 isoform X1 [K10140]
POLK (111539938): DNA polymerase kappa [K03511; EC 2.7.7.7]
RARB (111539463): retinoic acid receptor beta isoform X1 [K08528]
111523996: photoreceptor-specific nuclear receptor-like [K08524]
111534772: retinoic acid receptor RXR-alpha [K08524]
RXRB (111542907): retinoic acid receptor RXR-beta isoform X1 [K08525]
RXRG (111539204): retinoic acid receptor RXR-gamma isoform X1 [K08526]
WNT1 (111542045): proto-oncogene Wnt-1 [K03209]
WNT2 (111553419): protein Wnt-2 [K00182]
WNT2B (111556053): protein Wnt-2b isoform X1 [K00182]
WNT3 (111528374): proto-oncogene Wnt-3 [K00312]
WNT3A (111536986): protein Wnt-3a [K00312]
WNT4 (111547777): protein Wnt-4 [K00408]
WNT5B (111520300): protein Wnt-5b [K00444]
WNT5A (111524378): protein Wnt-5a [K00444]
WNT6 (111546073): protein Wnt-6 [K00445]
WNT7A (111529314): protein Wnt-7a [K00572]
WNT7B (111549155): protein Wnt-7b isoform X1 [K00572]
WNT8B (111538807): protein Wnt-8b [K00714]
WNT8A (111527470): protein Wnt-8a isoform X1 [K00714]
WNT9B (111528375): protein Wnt-9b isoform X1 [K01064]
WNT9A (111537061): protein Wnt-9a [K01064]
WNT10B (111542044): protein Wnt-10b [K01357]
WNT10A (111546079): protein Wnt-10a [K01357]
WNT11 (111540697): protein Wnt-11 [K01384]
111550237: wingless-type MMTV integration site family, member 16 [K01558]
113224821: wingless-type MMTV integration site family, member 16 [K01558]
FZD1 (111552479): frizzled-1 [K02432]
FZD7 (111545811): frizzled-7 [K02432]
FZD2 (111525827): frizzled-2 [K02235]
FZD3 (111545779): frizzled-3 [K02329]
FZD4 (111540757): frizzled-4 [K02354]
FZD8 (111546690): frizzled-8 [K02375]
FZD5 (111547737): frizzled-5 [K02375]
FZD6 (111551484): frizzled-6 [K02376]
FZD10 (111522969): frizzled-10 [K02842]
FZD9 (111547022): frizzled-9 [K02842]
LRP6 (111552076): low-density lipoprotein receptor-related protein 6 isoform X1 [K03068]
111522423: LOW QUALITY PROTEIN: low-density lipoprotein receptor-related protein 5-like [K03068]
DVL3 (111523166): segment polarity protein dishevelled homolog DVL-3 [K02353]
DVL2 (111521282): segment polarity protein dishevelled homolog DVL-2 [K02353]
DVL1 (111526841): segment polarity protein dishevelled homolog DVL-1 isoform X1 [K02353]
FRAT1 (111538755): proto-oncogene FRAT1 [K03069]
FRAT2 (111534487): GSK-3-binding protein FRAT2 [K03096]
GSK3B (111543871): glycogen synthase kinase-3 beta isoform X1 [K03083; EC 2.7.11.26]
AXIN1 (111524116): axin-1 [K02157]
AXIN2 (111542510): axin-2 isoform X1 [K04385]
APC (111542693): adenomatous polyposis coli protein isoform X1 [K02085]
111534247: adenomatous polyposis coli protein 2 [K02085]
CTNNB1 (111555526): catenin beta-1 [K02105]
CSNK1A1 (111552628): casein kinase I isoform X1 [K08957; EC 2.7.11.1]
CSNK1A1L (111540407): casein kinase I [K08957; EC 2.7.11.1]
TCF7 (111529175): transcription factor 7 isoform X1 [K02620]
TCF7L1 (111551134): transcription factor 7-like 1 [K04490]
TCF7L2 (111538904): transcription factor 7-like 2 isoform X1 [K04491]
LEF1 (111547880): lymphoid enhancer-binding factor 1 isoform X1 [K04492]
MYC (111550563): myc proto-oncogene protein [K04377]
CCND1 (111522272): G1/S-specific cyclin-D1 [K04503]
TERT (111528337): telomerase reverse transcriptase isoform X1 [K11126; EC 2.7.7.49]
EGF (111547933): pro-epidermal growth factor [K04357]
EGFR (111555709): epidermal growth factor receptor isoform X1 [K04361; EC 2.7.10.1]
ERBB2 (111537465): receptor tyrosine-protein kinase erbB-2 [K05083; EC 2.7.10.1]
SHC1 (111543732): LOW QUALITY PROTEIN: SHC-transforming protein 1 [K06279]
SHC2 (111528883): SHC-transforming protein 2 [K17447]
SHC3 (111527961): SHC-transforming protein 3 isoform X1 [K17448]
SHC4 (111552722): SHC-transforming protein 4 [K17449]
GRB2 (111542428): growth factor receptor-bound protein 2 [K04364]
SOS1 (111545353): son of sevenless homolog 1 isoform X1 [K03099]
SOS2 (111549528): son of sevenless homolog 2 isoform X1 [K03099]
KRAS (111540622): GTPase KRas isoform X1 [K07827]
NRAS (111549619): GTPase NRas [K07828]
ARAF (111536410): serine/threonine-protein kinase A-Raf isoform X1 [K08845; EC 2.7.11.1]
BRAF (111521522): serine/threonine-protein kinase B-raf isoform X1 [K04365; EC 2.7.11.1]
RAF1 (111546904): RAF proto-oncogene serine/threonine-protein kinase isoform X1 [K04366; EC 2.7.11.1]
MAP2K1 (111548354): dual specificity mitogen-activated protein kinase kinase 1 [K04368; EC 2.7.12.2]
MAP2K2 (111521954): dual specificity mitogen-activated protein kinase kinase 2 [K04369; EC 2.7.12.2]
MAPK1 (111530673): mitogen-activated protein kinase 1 [K04371; EC 2.7.11.24]
MAPK3 (111525729): mitogen-activated protein kinase 3 isoform X1 [K04371; EC 2.7.11.24]
PIK3CA (111521403): phosphatidylinositol 4,5-bisphosphate 3-kinase catalytic subunit alpha isoform [K00922; EC 2.7.1.153]
PIK3CD (111544647): phosphatidylinositol 4,5-bisphosphate 3-kinase catalytic subunit delta isoform isoform X1 [K00922; EC 2.7.1.153]
PIK3CB (111523340): phosphatidylinositol 4,5-bisphosphate 3-kinase catalytic subunit beta isoform [K00922; EC 2.7.1.153]
PIK3R2 (111554247): phosphatidylinositol 3-kinase regulatory subunit beta [K02649]
PIK3R1 (111539891): phosphatidylinositol 3-kinase regulatory subunit alpha isoform X1 [K02649]
PIK3R3 (111548774): phosphatidylinositol 3-kinase regulatory subunit gamma [K02649]
AKT2 (111554120): RAC-beta serine/threonine-protein kinase isoform X1 [K04456; EC 2.7.11.1]
AKT3 (111545216): RAC-gamma serine/threonine-protein kinase isoform X1 [K04456; EC 2.7.11.1]
AKT1 (111538340): RAC-alpha serine/threonine-protein kinase [K04456; EC 2.7.11.1]
MTOR (111526309): serine/threonine-protein kinase mTOR isoform X1 [K07203; EC 2.7.11.1]
RPS6KB2 (111522215): ribosomal protein S6 kinase beta-2 isoform X2 [K04688; EC 2.7.11.1]
BCL2 (111528437): apoptosis regulator Bcl-2 isoform X1 [K02161]
MLH1 (111523141): DNA mismatch repair protein Mlh1 isoform X1 [K08734]
CDKN1B (111552085): cyclin-dependent kinase inhibitor 1B isoform X1 [K06624]
CDK2 (111541872): cyclin-dependent kinase 2 [K02206; EC 2.7.11.22]
CCNE1 (111553938): G1/S-specific cyclin-E1 isoform X1 [K06626]
CCNE2 (111549709): G1/S-specific cyclin-E2 isoform X1 [K06626]
RB1 (111523077): retinoblastoma-associated protein [K06618]
E2F1 (111548151): transcription factor E2F1 [K17454]
E2F2 (111547703): transcription factor E2F2 isoform X1 [K09389]
E2F3 (111541114): transcription factor E2F3 isoform X1 [K06620]
TGFB1 (111554142): transforming growth factor beta-1 proprotein isoform X2 [K13375]
TGFB2 (111537117): transforming growth factor beta-2 proprotein isoform X1 [K13376]
TGFB3 (111555026): transforming growth factor beta-3 proprotein [K13377]
TGFBR1 (111536462): TGF-beta receptor type-1 isoform X1 [K04674; EC 2.7.11.30]
TGFBR2 (111526524): TGF-beta receptor type-2 isoform X1 [K04388; EC 2.7.11.30]
SMAD2 (111539679): mothers against decapentaplegic homolog 2 isoform X1 [K04500]
SMAD3 (111548349): mothers against decapentaplegic homolog 3 isoform X1 [K23605]
SMAD4 (111539654): mothers against decapentaplegic homolog 4 [K04501]
CDKN2B (111537212): cyclin-dependent kinase 4 inhibitor B [K04685]
CDH1 (111541390): cadherin-1 isoform X1 [K05689]
CTNNA1 (111528554): catenin alpha-1 isoform X1 [K05691]
CTNNA2 (111551139): catenin alpha-2 isoform X1 [K05691]
CTNNA3 (111537944): catenin alpha-3 isoform X1 [K05691]
JUP (111537394): junction plakoglobin [K10056]
HGF (111552446): hepatocyte growth factor isoform X1 [K05460]
MET (111553422): hepatocyte growth factor receptor [K05099; EC 2.7.10.1]
FGF1 (111523283): fibroblast growth factor 1 isoform X1 [K18496]
FGF2 (111546245): fibroblast growth factor 2 [K18497]
FGF22 (111528737): fibroblast growth factor 22 isoform X1 [K04358]
FGF17 (111534218): fibroblast growth factor 17 isoform X1 [K04358]
FGF7 (111552814): fibroblast growth factor 7 [K04358]
FGF3 (111522276): fibroblast growth factor 3 [K04358]
FGF4 (111522486): fibroblast growth factor 4 [K04358]
FGF6 (111535838): fibroblast growth factor 6 [K04358]
FGF16 (111536051): fibroblast growth factor 16 [K04358]
FGF9 (111525307): fibroblast growth factor 9 [K04358]
FGF18 (111547150): fibroblast growth factor 18 [K04358]
FGF20 (111547417): fibroblast growth factor 20 [K04358]
FGF8 (111538699): fibroblast growth factor 8 isoform X1 [K04358]
FGF5 (111549401): fibroblast growth factor 5 isoform X1 [K04358]
FGF19 (111522468): fibroblast growth factor 19 [K22603]
FGF21 (111519986): fibroblast growth factor 21 [K22429]
FGF23 (111535828): fibroblast growth factor 23 [K22428]
FGFR2 (111550787): fibroblast growth factor receptor 2 isoform X1 [K05093; EC 2.7.10.1]
GAB1 (111551919): GRB2-associated-binding protein 1 isoform X1 [K09593]

Compounds on the reference map, across all species:
DNA; Retinoate; Phosphatidylinositol-3,4,5-trisphosphate; 9-cis-Retinoic acid

Related pathways:
MAPK signaling pathway; Cell cycle; p53 signaling pathway; PI3K-Akt signaling pathway; Wnt signaling pathway; TGF-beta signaling pathway; Adherens junction
